Citrate cycle (TCA cycle) in Mycobacterium senriense
Subsystem of 2775496.3 (emmamglass/ProbioticsAndWomensHealth), a genome-scale metabolic model of Mycobacterium senriense. It holds 13 reactions and 25 genes.
The model file names no subsystems; reactions are grouped by the subsystem or pathway that their identifiers have in BiGG, VMH, KEGG or MetaCyc, so a group may be only a fragment of its pathway.
Identifiers like mmm:W7S_01465 are KEGG genes, often of other species, which seem to stand in for this genome's matching genes.

1. Pyruvic Carboxylase, EC 6.4.1.1
   Pyruvate + ATP + H2CO3 => Oxaloacetate + ADP + Phosphate + H+  (cytosol)
   Genes: mmm:W7S_01465

2. Malate Dehydrogenase (Nad), EC 1.1.1.299, 1.1.1.37
   NAD + L-Malate <=> NADH + Oxaloacetate + H+  (cytosol)
   Genes: mshg:MSG_03761

3. Citrate Synthase, EC 2.3.3.1, 2.3.3.16, 2.3.3.3
   H2O + Acetyl-CoA + Oxaloacetate => CoA + H+ + Citrate  (cytosol)
   Genes: mao:MAP4_3033 or mmal:CKJ54_01430 or mpa:MAP_0829

4. Aconitate Hydratase, EC 4.2.1.3, 4.2.1.4
   Citrate <=> H2O + cis-Aconitate  (cytosol)
   Genes: hyf:DTO96_101282 or mshg:MSG_02147 or mmal:CKJ54_09845

5. Aconitate Hydratase, Cytoplasmic, Putative / Citrate Hydro-Lyase/Aconitase, Putative, EC 4.2.1.3
   H2O + cis-Aconitate <=> Isocitrate  (cytosol)
   Genes: hyf:DTO96_101282 or mshg:MSG_02147 or mmal:CKJ54_09845

6. Isocitrate:Nadp+ Oxidoreductase, EC 1.1.1.42
   Isocitrate + NADP <=> NADPH + H+ + Oxalosuccinate  (cytosol)
   Genes: mia:OCU_41700 or mfj:MFLOJ_23010

7. IDH (ambiguous), EC 1.1.1.42, 4.1.1.-
   Oxalosuccinate + H+ => CO2 + 2-Oxoglutarate  (cytosol)
   Genes: mia:OCU_41700 or mfj:MFLOJ_23010

8. 2-Oxoglutarate Dehydrogenase E1 Component, Putative / Oxoglutarate Decarboxylase, Putative / Alpha-Ketoglutaric Dehydrogenase, Putative, EC 1.2.4.2
   2-Oxoglutarate + TPP + H+ => 3-Carboxy-1-hydroxypropyl-ThPP + CO2  (cytosol)
   Genes: bsd:BLASA_3982

9. 2-oxoglutarate dehydrogenase E1 component, putative / oxoglutarate decarboxylase, putative / alpha-ketoglutaric dehydrogenase, putative, EC 1.2.4.2
   3-Carboxy-1-hydroxypropyl-ThPP + Enzyme N6-(lipoyl)lysine <=> TPP + S-Succinyldihydrolipoamide-E  (cytosol)
   Genes: bsd:BLASA_3982

10. 2-oxoacid dehydrogenase family protein, EC 2.3.1.61
   Succinyl-CoA + Dihydrolipoamide-E <=> S-Succinyldihydrolipoamide-E + CoA  (cytosol)
   Genes: mmal:CKJ54_09975 or mid:MIP_00182

11. Complex_II, EC 1.3.5.1
   Succinate + Q <=> QH2 + Fumarate  (cytosol)
   Genes: mav:MAV_4298 or mpa:MAP_3697c or mmal:CKJ54_22960 or ecas:ECBG_03052 or caba:SBC2_75270 or mav:MAV_4300 or mmal:CKJ54_19890 or mmal:CKJ54_19900

12. Fumarate Hydratase, EC 4.2.1.2
   L-Malate <=> H2O + Fumarate  (cytosol)
   Genes: ccv:CCV52592_0433 or mid:MIP_01814

13. Succinate Thiokinase, EC 6.2.1.5
   ATP + CoA + Succinate <=> ADP + Phosphate + Succinyl-CoA  (cytosol)
   Genes: mmal:CKJ54_04690 or mit:OCO_09430